Cysteine and methionine metabolism - Shimwellia blattae
KEGG pathway ebt00270
Organism: Shimwellia blattae (Prokaryotes > Bacteria > Enterobacteria > Shimwellia)
The steps and any description are KEGG's general ones. This genome's genes are matched to them by orthology.
Class: Metabolism > Amino acid metabolism

Cysteine and methionine are sulfur-containing amino acids. Cysteine is synthesized from serine through different pathways in different organism groups. In bacteria and plants, cysteine is converted from serine (via acetylserine) by transfer of hydrogen sulfide. In animals, methionine-derived homocysteine is used as sulfur source and its condensation product with serine (cystathionine) is converted to cysteine. Cysteine is metabolized to pyruvate in multiple routes. Methionine is an essential amino acid, which animals cannot synthesize. In bacteria and plants, methionine is synthesized from aspartate. S-Adenosylmethionine (SAM), synthesized from methionine and ATP, is a methyl group donor in many important transfer reactions including DNA methylation for regulation of gene expression. SAM may also be used to regenerate methionine in the methionine salvage pathway.

Methionine biosynthesis, aspartate => homoserine => methionine (module M00017, complete in this genome):
1) L-Aspartate => 4-Phospho-L-aspartate. ATP + L-Aspartate <=> ADP + 4-Phospho-L-aspartate (R00480, EC 2.7.2.4). Catalysed by aspartate kinase: EBL_c19410, lysC (EBL_c36840); bifunctional aspartokinase / homoserine dehydrogenase 1: thrA (EBL_c33470); bifunctional aspartokinase / homoserine dehydrogenase 2: metL (EBL_c38530).
2) 4-Phospho-L-aspartate => L-Aspartate 4-semialdehyde. L-Aspartate 4-semialdehyde + Orthophosphate + NADP+ <=> 4-Phospho-L-aspartate + NADPH + H+ (R02291, EC 1.2.1.11). Catalysed by aspartate-semialdehyde dehydrogenase: asd (EBL_c02020).
3) L-Aspartate 4-semialdehyde <=> L-Homoserine. L-Homoserine + NAD+ <=> L-Aspartate 4-semialdehyde + NADH + H+ (R01773, EC 1.1.1.3). Catalysed by bifunctional aspartokinase / homoserine dehydrogenase 1: thrA; bifunctional aspartokinase / homoserine dehydrogenase 2: metL. Alternatively: L-Homoserine + NADP+ <=> L-Aspartate 4-semialdehyde + NADPH + H+ (R01775, EC 1.1.1.3). Catalysed by bifunctional aspartokinase / homoserine dehydrogenase 1: thrA; bifunctional aspartokinase / homoserine dehydrogenase 2: metL.
4) L-Homoserine <=> O-Succinyl-L-homoserine. Succinyl-CoA + L-Homoserine <=> CoA + O-Succinyl-L-homoserine (R01777, EC 2.3.1.46). Catalysed by homoserine O-succinyltransferase/O-acetyltransferase: metA (EBL_c36980).
5) O-Succinyl-L-homoserine => L-Cystathionine. O-Succinyl-L-homoserine + L-Cysteine <=> L-Cystathionine + Succinate (R03260, EC 2.5.1.48). Catalysed by cystathionine gamma-synthase: metB (EBL_c38540).
6) From the product of step 3: L-Homoserine => O-Phospho-L-homoserine. ATP + L-Homoserine <=> ADP + O-Phospho-L-homoserine (R01771, EC 2.7.1.39). Catalysed by homoserine kinase: thrB (EBL_c33460).
7) O-Phospho-L-homoserine => L-Cystathionine. Reaction R13363. No gene is listed for this step.
8) L-Cystathionine => L-Homocysteine. L-Cystathionine + H2O <=> L-Homocysteine + Ammonia + Pyruvate (R01286, EC 4.4.1.13). Catalysed by cysteine-S-conjugate beta-lyase: EBL_c06130, metC (EBL_c30720); cysteine-S-conjugate beta-lyase: malY (EBL_c22610), EBL_c07720, EBL_c23320.
9) L-Homocysteine => L-Methionine. 5-Methyltetrahydrofolate + L-Homocysteine <=> Tetrahydrofolate + L-Methionine (R00946, EC 2.1.1.13). Catalysed by 5-methyltetrahydrofolate--homocysteine methyltransferase: metH (EBL_c36910). Alternatively: 5-Methyltetrahydropteroyltri-L-glutamate + L-Homocysteine <=> Tetrahydropteroyltri-L-glutamate + L-Methionine (R04405, EC 2.1.1.14). Catalysed by 5-methyltetrahydropteroyltriglutamate--homocysteine methyltransferase: metE (EBL_c37610).

Cysteine biosynthesis, serine => cysteine (module M00021, complete in this genome):
1) L-Serine <=> O-Acetyl-L-serine. L-Serine + Acetyl-CoA <=> O-Acetyl-L-serine + CoA (R00586, EC 2.3.1.30). Catalysed by serine O-acetyltransferase: cysE (EBL_c38840).
2) O-Acetyl-L-serine + Hydrogen sulfide => L-Cysteine. O-Acetyl-L-serine + Hydrogen sulfide <=> L-Cysteine + Acetate (R00897, EC 2.5.1.47). Catalysed by cysteine synthase: cysK (EBL_c11020), EBL_c28750.

Methionine degradation (module M00035, partly present):
1) L-Methionine => S-Adenosyl-L-methionine. Orthophosphate + Diphosphate + S-Adenosyl-L-methionine <=> ATP + L-Methionine + H2O (R00177, EC 2.5.1.6). Catalysed by S-adenosylmethionine synthetase: metK (EBL_c05780).
2) S-Adenosyl-L-methionine => S-Adenosyl-L-homocysteine. S-Adenosyl-L-methionine + DNA cytosine <=> S-Adenosyl-L-homocysteine + 5-Methylcytosine in DNA (R04858, EC 2.1.1.37). Catalysed by DNA (cytosine-5)-methyltransferase 1: EBL_c21970, dcm (EBL_c15340), EBL_c20820.
3) S-Adenosyl-L-homocysteine => L-Homocysteine. S-Adenosyl-L-homocysteine + H2O <=> Adenosine + L-Homocysteine (R00192, EC 3.13.2.1). Catalysed by adenosylhomocysteinase: EBL_c17640.
4) L-Serine + L-Homocysteine => L-Cystathionine. Reaction R01290. No gene is listed for this step.

Cysteine biosynthesis, methionine => cysteine (module M00609, partly present):
1) L-Methionine => S-Adenosyl-L-methionine. Reaction R00177 (metK), as in step 1 of module M00035.
2) S-Adenosyl-L-methionine => S-Adenosyl-L-homocysteine. Reaction R10404. No gene is listed for this step.
3) S-Adenosyl-L-homocysteine => S-Ribosyl-L-homocysteine. S-Adenosyl-L-homocysteine + H2O <=> S-Ribosyl-L-homocysteine + Adenine (R00194, EC 3.2.2.9). Catalysed by adenosylhomocysteine nucleosidase: pfs (EBL_c32040).
4) S-Ribosyl-L-homocysteine => L-Homocysteine. S-Ribosyl-L-homocysteine <=> (S)-4,5-Dihydroxypentane-2,3-dione + L-Homocysteine (R01291, EC 4.4.1.21). Catalysed by S-ribosylhomocysteine lyase: luxS (EBL_c09040).
5) L-Homocysteine => L-Cystathionine. Reaction R10305. No gene is listed for this step.
6) L-Cystathionine <=> L-Cysteine. Reaction R01001. No gene is listed for this step.

Further reactions:
- 5'-Methylthioadenosine => 5-Methylthio-D-ribose. 5'-Methylthioadenosine + H2O <=> Adenine + 5-Methylthio-D-ribose (R01401, EC 3.2.2.9). Catalysed by adenosylhomocysteine nucleosidase: pfs.
- 5'-Methylthioadenosine => S-Methyl-5-thio-D-ribose 1-phosphate. 5'-Methylthioadenosine + Orthophosphate <=> Adenine + S-Methyl-5-thio-D-ribose 1-phosphate (R01402, EC 2.4.2.28). Catalysed by purine-nucleoside/S-methyl-5'-thioadenosine phosphorylase / adenosine deaminase: yfiH (EBL_c09690).
- 4-Methylthio-2-oxobutanoic acid => L-Methionine. 4-Methylthio-2-oxobutanoic acid + L-Glutamate <=> L-Methionine + 2-Oxoglutarate (R07396, EC 2.6.1.57). Catalysed by aromatic-amino-acid transaminase: tyrB (EBL_c36610).
- L-Homoserine => O-Acetyl-L-homoserine. Acetyl-CoA + L-Homoserine <=> CoA + O-Acetyl-L-homoserine (R01776, EC 2.3.1.31). Catalysed by homoserine O-succinyltransferase/O-acetyltransferase: metA.
- O-Acetyl-L-homoserine => L-Homocysteine. O-Acetyl-L-homoserine + Thiosulfate + Thioredoxin + H+ <=> L-Homocysteine + Sulfite + Thioredoxin disulfide + Acetate (R02026). Catalysed by cystathionine gamma-synthase: metB.
- O-Acetyl-L-homoserine => L-Cystathionine. O-Acetyl-L-homoserine + L-Cysteine <=> L-Cystathionine + Acetate (R03217, EC 2.5.1.48). Catalysed by cystathionine gamma-synthase: metB.
- O-Succinyl-L-homoserine => 2-Oxobutanoate. O-Succinyl-L-homoserine + H2O <=> 2-Oxobutanoate + Succinate + Ammonia (R00999, EC 2.5.1.48). Catalysed by cystathionine gamma-synthase: metB.
- 2-Oxobutanoate <=> (S)-2-Aminobutanoate. (S)-2-Aminobutanoate + 2-Oxoglutarate <=> 2-Oxobutanoate + L-Glutamate (R10991, EC 2.6.1.42). Catalysed by branched-chain amino acid aminotransferase: ilvE (EBL_c38120).
- (S)-2-Aminobutanoate => gamma-L-Glutamyl-L-2-aminobutyrate. ATP + L-Glutamate + (S)-2-Aminobutanoate <=> ADP + Orthophosphate + gamma-L-Glutamyl-L-2-aminobutyrate (R10993, EC 6.3.2.2). Catalysed by glutamate---cysteine ligase: gshA (EBL_c09030).
- gamma-L-Glutamyl-L-2-aminobutyrate => Ophthalmate. ATP + gamma-L-Glutamyl-L-2-aminobutyrate + Glycine <=> ADP + Orthophosphate + Ophthalmate (R10994, EC 6.3.2.3). Catalysed by glutathione synthase: gshB (EBL_c05720).
- O-Succinyl-L-homoserine => L-Homocysteine. O-Succinyl-L-homoserine + Hydrogen sulfide <=> L-Homocysteine + Succinate (R01288, EC 2.5.1.48). Catalysed by cystathionine gamma-synthase: metB.
- L-Cysteine <=> Pyruvate. L-Cysteine + H2O <=> Hydrogen sulfide + Pyruvate + Ammonia (R00782, EC 4.4.1.13). Catalysed by cysteine-S-conjugate beta-lyase: EBL_c06130, metC; cysteine-S-conjugate beta-lyase: malY, EBL_c07720, EBL_c23320.
- 3-Sulfino-L-alanine => 3-Sulfinylpyruvate. 3-Sulfino-L-alanine + 2-Oxoglutarate <=> 3-Sulfinylpyruvate + L-Glutamate (R02619, EC 2.6.1.1). Catalysed by aspartate aminotransferase: aspC (EBL_c24920).
- Mercaptopyruvate => Pyruvate. Mercaptopyruvate + Thioredoxin <=> Hydrogen sulfide + Pyruvate + Thioredoxin disulfide (R03105, EC 2.8.1.2). Catalysed by thiosulfate/3-mercaptopyruvate sulfurtransferase: sseA (EBL_c10370).
- L-Cysteine <=> Mercaptopyruvate. L-Cysteine + 2-Oxoglutarate <=> Mercaptopyruvate + Glutamate (R00896, EC 2.6.1.1). Catalysed by aspartate aminotransferase: aspC.
- L-Cysteate <=> 3-Sulfopyruvate. L-Cysteate + 2-Oxoglutarate <=> 3-Sulfopyruvate + L-Glutamate (R02433, EC 2.6.1.1). Catalysed by aspartate aminotransferase: aspC.
- L-Cysteine <=> D-Cysteine (R00903, EC 5.1.1.10). Catalysed by amino-acid racemase: ygeA (EBL_c11320).
- D-Cysteine => Pyruvate. D-Cysteine + H2O <=> Hydrogen sulfide + Ammonia + Pyruvate (R01874, EC 4.4.1.15). Catalysed by D-cysteine desulfhydrase: dcyD (EBL_c15470).
- L-Cystine => Thiocysteine. L-Cystine + H2O <=> Pyruvate + Ammonia + Thiocysteine (R02408, EC 4.4.1.13). Catalysed by cysteine-S-conjugate beta-lyase: EBL_c06130, metC; cysteine-S-conjugate beta-lyase: malY, EBL_c07720, EBL_c23320.
- L-Serine => Dehydroalanine. L-Serine <=> Dehydroalanine + H2O (R00590, EC 4.3.1.17). Catalysed by L-serine dehydratase: EBL_c17680, sdaB (EBL_c08260).
- O-Phospho-L-serine <=> 3-Phosphonooxypyruvate. O-Phospho-L-serine + 2-Oxoglutarate <=> 3-Phosphonooxypyruvate + L-Glutamate (R04173, EC 2.6.1.52). Catalysed by phosphoserine aminotransferase: serC (EBL_c25110).
- 3-Phosphonooxypyruvate <=> 3-Phospho-D-glycerate. 3-Phospho-D-glycerate + NAD+ <=> 3-Phosphonooxypyruvate + NADH + H+ (R01513, EC 1.1.1.95). Catalysed by D-3-phosphoglycerate dehydrogenase / 2-oxoglutarate reductase: EBL_c06070.
- O-Phospho-L-serine => L-Cysteine. O-Phospho-L-serine + Hydrogen sulfide <=> L-Cysteine + Orthophosphate (R07274, EC 2.5.1.47). Catalysed by cysteine synthase: cysK, EBL_c28750.
- O-Acetyl-L-serine => S-Sulfo-L-cysteine. O-Acetyl-L-serine + Thiosulfate <=> S-Sulfo-L-cysteine + Acetate (R03132, EC 2.5.1.144). Catalysed by S-sulfo-L-cysteine synthase (O-acetyl-L-serine-dependent): cysM (EBL_c10980).
- L-Methionine S-oxide => L-Methionine. L-Methionine + Thioredoxin disulfide + H2O <=> L-Methionine S-oxide + Thioredoxin (R02025, EC 1.8.4.14). Catalysed by L-methionine (R)-S-oxide reductase: EBL_c17430.
- (2R)-3-Sulfolactate <=> 3-Sulfopyruvate. (2R)-3-Sulfolactate + NAD+ <=> 3-Sulfopyruvate + NADH + H+ (R07136, EC 1.1.1.37). Catalysed by malate dehydrogenase: mdh (EBL_c03550).

Compounds on the reference map, across all species:
S-Adenosyl-L-methionine; S-Adenosyl-L-homocysteine; Pyruvate; L-Alanine; L-Aspartate; Glutathione; Sulfate; L-Serine; L-Methionine; Sulfite; L-Cysteine; 2-Oxobutanoate; L-Homocysteine; 5'-Methylthioadenosine; 3-Phospho-D-glycerate; L-Homoserine; Hydrogen sulfide; Methanethiol; L-Aspartate 4-semialdehyde; L-Cystine; L-Cysteate; 3-Sulfino-L-alanine; D-Cysteine; Mercaptopyruvate; O-Acetyl-L-serine; O-Phospho-L-serine; O-Acetyl-L-homoserine; O-Succinyl-L-homoserine; S-Adenosylmethioninamine; 4-Methylthio-2-oxobutanoic acid; 1-Aminocyclopropane-1-carboxylate; L-Homocystine; Thiocysteine; Dehydroalanine; L-Cystathionine; (S)-2-Aminobutanoate; L-Methionine S-oxide; 4-Phospho-L-aspartate; 5-Methylthio-D-ribose; N-Formylmethionine; 3-Phosphonooxypyruvate; S-Inosyl-L-homocysteine; S-Ribosyl-L-homocysteine; S-Methyl-5-thio-D-ribose 1-phosphate; S-Methyl-5-thio-D-ribulose 1-phosphate; Nicotianamine; Aminoacyl-L-methionine; S-Glutathionyl-L-cysteine; 3-Sulfinylpyruvate; 3-Sulfopyruvate; 3-Mercaptolactate; S-Sulfo-L-cysteine; Ethylene; 3-(Methylthio)propanoate; Sulfur dioxide; 1-Deoxy-D-xylulose 5-phosphate; HSO3-; (S)-3-Sulfolactate; (2R)-3-Sulfolactate; 1,2-Dihydroxy-5-(methylthio)pent-1-en-3-one; 2,3-Diketo-5-methylthiopentyl-1-phosphate; 2-Hydroxy-3-keto-5-methylthiopentenyl-1-phosphate; N-Acyl-L-homoserine lactone; 5'-S-Methyl-5'-thioinosine; gamma-L-Glutamyl-L-2-aminobutyrate; Ophthalmate; S-Methyl-1-thio-D-xylulose 5-phosphate

Modules complete in this genome:
- Cysteine biosynthesis, serine => cysteine (M00021)
- Methionine biosynthesis, aspartate => homoserine => methionine (M00017)

Related pathways:
- Glycolysis / Gluconeogenesis; Alanine, aspartate and glutamate metabolism; Glycine, serine and threonine metabolism; Valine, leucine and isoleucine biosynthesis; Taurine and hypotaurine metabolism; Glutathione metabolism; Pyruvate metabolism; Propanoate metabolism; Pantothenate and CoA biosynthesis; Terpenoid backbone biosynthesis; Sulfur metabolism
